MapMan bin: Secondary metabolism > phenolics > flavonoid biosynthesis > dihydroflavonols > flavonoid 3'-hydroxylase
Species: Quercus lobata
Database: MapMan bin assignment (PLAZA 5.0)
Identifier: 9.2.2.5.1
Parent bin: Secondary metabolism > phenolics > flavonoid biosynthesis > dihydroflavonols

Genes assigned to this bin (1):
- TT7 (Cytochrome P450 superfamily protein)
